Organism: Triticum turgidum
Source: MapMan bin assignment (PLAZA 5.0)

Genes assigned to this bin (6):
TRITD6Av1G065150, TRITD6Bv1G071260, TRITD7Av1G204500, TRITD7Av1G274900, TRITD7Bv1G158050, TRITD7Bv1G227970

MapMan bin: Protein homeostasis > ubiquitin-proteasome system > 26S proteasome > 19S regulatory particle > ATPase components > regulatory component RPT4
Identifier: 19.2.5.2.1.4
Parent bin: Protein homeostasis > ubiquitin-proteasome system > 26S proteasome > 19S regulatory particle > ATPase components
